AMP biosynthesis via salvage pathway in Chlamydia poikilotherma

Class: Purine metabolism. Proteins placed by automatic annotation (unreviewed entries).

Sub-pathway: AMP from ADP
Step 1 of 1: adenylate kinase (EC 2.7.4.3). Genes: adk_1 (C834K_0563, A0A3B0Q7Z7)
  AMP + ATP = 2 ADP [RHEA:12973]
